L-valine degradation in Etheostoma spectabile

Class: Amino-acid degradation. Proteins placed by automatic annotation (unreviewed entries).

Member: 3-hydroxyisobutyryl-CoA hydrolase (EC 3.1.2.4). Genes: FQN60_001569 (A0A5J5D707)
  3-hydroxy-2-methylpropanoyl-CoA + H2O = 3-hydroxy-2-methylpropanoate + CoA + H(+) [RHEA:20888]
Other members. Genes: FQN60_007600 (A0A5J5D3B7)
